3-deoxy-D-manno-octulosonate biosynthesis in Pseudidiomarina sediminum

Class: Carbohydrate biosynthesis. Proteins placed by automatic annotation (unreviewed entries).

Sub-pathway: 3-deoxy-D-manno-octulosonate from D-ribulose 5-phosphate
Step 2 of 3: 3-deoxy-8-phosphooctulonate synthase (EC 2.5.1.55). Genes: kdsA (CWI80_02455, A0A432ZB26)
  D-arabinose 5-phosphate + phosphoenolpyruvate + H2O = 3-deoxy-alpha-D-manno-2-octulosonate-8-phosphate + phosphate [RHEA:14053]
